Ascorbate and aldarate metabolism - Aliarcobacter faecis
KEGG pathway afc00053
Organism: Aliarcobacter faecis (Prokaryotes > Bacteria > Campylobacterota > Aliarcobacter)
The steps and any description are KEGG's general ones. This genome's genes are matched to them by orthology.
Class: Metabolism > Carbohydrate metabolism

UDP-GlcA/GalA biosynthesis, UDP-Glc => UDP-GlcA => UDP-GalA (module M00999, complete in this genome)
(1) UDP-glucose => UDP-glucuronate. UDP-glucose + H2O + 2 NAD+ <=> UDP-glucuronate + 2 NADH + 2 H+ (R00286, EC 1.1.1.22). Catalysed by UDPglucose 6-dehydrogenase: AFAEC_1319.
(2) UDP-glucuronate <=> UDP-D-galacturonate (R01385, EC 5.1.3.6). Catalysed by UDP-glucuronate 4-epimerase: AFAEC_1318.

Modules complete in this genome
- UDP-GlcA/GalA biosynthesis, UDP-Glc => UDP-GlcA => UDP-GalA (M00999)
